# ISG15
Organism: Homo sapiens
Modification: phosphorylation
Evidence: text mining, prediction, high-throughput screens or automatic expansion of pathway diagrams; not curated as such by hand; the effect may be indirect
Protein name: Ubiquitin-like protein ISG15

Proteins and sites reported downstream:
IRF3: Ser396 [REACH; PMID 20035788]